L-phenylalanine biosynthesis in Bifidobacterium biavatii DSM 23969

Class: Amino-acid biosynthesis. Proteins placed by automatic annotation (unreviewed entries).

Sub-pathway: phenylpyruvate from prephenate
Step 1 of 1: prephenate dehydratase (EC 4.2.1.51). Genes: BBIA_2100 (A0A086ZS19)
  prephenate + H(+) = 3-phenylpyruvate + CO2 + H2O [RHEA:21648]
